Purine nucleoside salvage in Streptomyces aidingensis

Class: Purine metabolism. Proteins placed by automatic annotation (unreviewed entries).

Member: purine-nucleoside phosphorylase (EC 2.4.2.1). Genes: SAMN05421773_102215 (A0A1I1H1Y3)
  a purine D-ribonucleoside + phosphate = a purine nucleobase + alpha-D-ribose 1-phosphate [RHEA:19805]
Member: purine-nucleoside phosphorylase (EC 2.4.2.1). Genes: SAMN05421773_101331 (A0A1I1EQM0)
  a purine 2'-deoxy-D-ribonucleoside + phosphate = a purine nucleobase + 2-deoxy-alpha-D-ribose 1-phosphate [RHEA:36431]
